A KEGG organism pathway
Organism: Enhydra lutris kenyoni (northern sea otter) (Eukaryotes > Animals > Mammals > Carnivora)
Genes are placed on KEGG's reference pathway by orthology. The organism may not use every step.

[Genes]
- 111155210: cyclin-dependent kinase 7 isoform X1 [K02202; EC 2.7.11.22, 2.7.11.23]
- 111139773: DNA polymerase epsilon catalytic subunit A isoform X1 [K02324; EC 2.7.7.7]
- 111140643: DNA polymerase epsilon subunit 2 isoform X1 [K02325; EC 2.7.7.7]
- 111145676: DNA polymerase epsilon subunit 3 isoform X1 [K02326; EC 2.7.7.7]
- 111160794: DNA polymerase delta catalytic subunit [K02327; EC 2.7.7.7]
- 111157059: DNA polymerase delta subunit 2 isoform X1 [K02328]
- 111157063: DNA polymerase delta subunit 2 isoform X1 [K02328]
- 111161088: LOW QUALITY PROTEIN: DNA-directed RNA polymerase II subunit RPB1-like [K03006; EC 2.7.7.6]
- 111161116: LOW QUALITY PROTEIN: DNA-directed RNA polymerase II subunit RPB1-like [K03006; EC 2.7.7.6]
- 111147490: DNA-directed RNA polymerases I, II, and III subunit RPABC5-like [K03007]
- 111148194: DNA-directed RNA polymerases I, II, and III subunit RPABC5-like [K03007]
- POLR2L (111150095): DNA-directed RNA polymerases I, II, and III subunit RPABC5 [K03007]
- 111145838: DNA-directed RNA polymerase II subunit RPB11-a-like [K03008]
- 111145948: DNA-directed RNA polymerase II subunit RPB11-a isoform X1 [K03008]
- POLR2K (111146668): DNA-directed RNA polymerases I, II, and III subunit RPABC4 [K03009]
- 111149241: DNA-directed RNA polymerase II subunit RPB2 isoform X1 [K03010; EC 2.7.7.6]
- 111157404: DNA-directed RNA polymerase II subunit RPB3 [K03011]
- 111160866: DNA-directed RNA polymerase II subunit RPB4 [K03012]
- POLR2E (111161893): DNA-directed RNA polymerases I, II, and III subunit RPABC1 [K03013]
- POLR2F (111157687): DNA-directed RNA polymerases I, II, and III subunit RPABC2 isoform X1 [K03014]
- 111149658: DNA-directed RNA polymerase II subunit RPB7 [K03015]
- POLR2H (111148606): DNA-directed RNA polymerases I, II, and III subunit RPABC3 isoform X1 [K03016]
- 111161572: DNA-directed RNA polymerase II subunit RPB9 [K03017]
- 111149996: general transcription factor IIH subunit 1 [K03141]
- 111155330: general transcription factor IIH subunit 2 isoform X1 [K03142]
- 111156484: general transcription factor IIH subunit 3 isoform X1 [K03143]
- 111152186: general transcription factor IIH subunit 4 isoform X1 [K03144]
- 111159357: DNA polymerase delta subunit 3 [K03504]
- 111149645: DNA polymerase delta subunit 4 isoform X1 [K03505]
- 111148085: DNA polymerase epsilon subunit 4 isoform X1 [K03506; EC 2.7.7.7]
- 111157501: E3 ubiquitin-protein ligase RBX1 isoform X1 [K03868; EC 2.3.2.32]
- PCNA (111141843): proliferating cell nuclear antigen [K04802]
- 111148288: cyclin-H isoform X1 [K06634]
- 111151679: replication protein A 70 kDa DNA-binding subunit [K07466]
- 111150113: DNA damage-binding protein 2 isoform X1 [K10140]
- 111156946: DNA excision repair protein ERCC-8 isoform X1 [K10570]
- 111140069: cullin-4B-like [K10609]
- 111147089: cullin-4A isoform X1 [K10609]
- 111157314: cullin-4B [K10609]
- 111150052: DNA damage-binding protein 1 isoform X1 [K10610]
- 111143324: replication protein A 32 kDa subunit [K10739]
- 111147185: replication protein A 14 kDa subunit [K10740]
- 111159176: LOW QUALITY PROTEIN: replication protein A 30 kDa subunit [K10741]
- 111160665: DNA ligase 1 isoform X1 [K10747; EC 6.5.1.1, 6.5.1.6, 6.5.1.7]
- 111149144: replication factor C subunit 1 isoform X1 [K10754]
- 111146236: replication factor C subunit 2 isoform X1 [K10755]
- 111152270: replication factor C subunit 4 isoform X1 [K10755]
- 111156323: replication factor C subunit 5 isoform X1 [K10756]
- 111158542: replication factor C subunit 3 [K10756]
- 111144158: DNA repair protein complementing XP-C cells isoform X1 [K10838]
- RAD23B (111146084): UV excision repair protein RAD23 homolog B [K10839]
- RAD23A (111162397): UV excision repair protein RAD23 homolog A isoform X1 [K10839]
- 111139141: centrin-2 [K10840]
- 111145130: DNA excision repair protein ERCC-6 [K10841]
- MNAT1 (111161373): CDK-activating kinase assembly factor MAT1 isoform X1 [K10842]
- ERCC3 (111160876): TFIIH basal transcription factor complex helicase XPB subunit [K10843; EC 5.6.2.4]
- 111160691: TFIIH basal transcription factor complex helicase XPD subunit isoform X1 [K10844; EC 5.6.2.3]
- 111158693: general transcription factor IIH subunit 5 [K10845]
- ERCC5 (111146884): DNA repair protein complementing XP-G cells isoform X1 [K10846]
- 111145549: DNA repair protein complementing XP-A cells [K10847]
- 111156170: DNA repair endonuclease XPF [K10848; EC 3.1.-.-]
- 111160761: DNA excision repair protein ERCC-1 isoform X1 [K10849]
- 111153176: DNA-directed RNA polymerase II subunit GRINL1A [K21987]
- 111149297: UV-stimulated scaffold protein A [K23720]

This pathway is Nucleotide excision repair - Enhydra lutris kenyoni (northern sea otter).
KEGG pathway elk03420
Class: Genetic Information Processing > Replication and repair
